S-adenosyl-L-methionine biosynthesis in Escovopsis weberi

Class: Amino-acid biosynthesis. Proteins placed by automatic annotation (unreviewed entries).

Sub-pathway: S-adenosyl-L-methionine from L-methionine
Step 1 of 1: methionine adenosyltransferase (EC 2.5.1.6). Genes: ESCO_000961 (A0A0M8MXB4)
  L-methionine + ATP + H2O = S-adenosyl-L-methionine + phosphate + diphosphate [RHEA:21080]

Not placed at a step:
Other members. Genes: ESCO_000632 (A0A0M8N3B8)
